Pathway: Selenocompound metabolism - Tessaracoccus lapidicaptus
KEGG pathway tla00450
Organism: Tessaracoccus lapidicaptus (Prokaryotes > Bacteria > Actinomycetota > Tessaracoccus)
The steps and any description are KEGG's general ones. This genome's genes are matched to them by orthology.
Class: Metabolism > Metabolism of other amino acids

[Reactions]
* L-Selenocysteine => L-Alanine + Hydrogen selenide. L-Selenocysteine + Reduced acceptor <=> Hydrogen selenide + L-Alanine + Acceptor (R03599, EC 4.4.1.16). Catalysed by cysteine desulfurase / selenocysteine lyase: sufS (TLA_TLA_02676).
* Selenate => Adenylyl selenate. ATP + Selenate <=> Diphosphate + Adenylyl selenate (R04929, EC 2.7.7.4). Catalysed by sulfate adenylyltransferase subunit 1: cysNC (TLA_TLA_02283); sulfate adenylyltransferase subunit 2: cysD (TLA_TLA_02282).
* L-Selenocysteine => L-Selenocystathionine. O-Phosphorylhomoserine + L-Selenocysteine <=> L-Selenocystathionine + Orthophosphate (R04944, EC 2.5.1.48). Catalysed by cystathionine gamma-synthase: metB (TLA_TLA_01067).
* L-Selenocystathionine => Selenohomocysteine. L-Selenocystathionine + H2O <=> Selenohomocysteine + Ammonia + Pyruvate (R04941, EC 4.4.1.13). Catalysed by cysteine-S-conjugate beta-lyase: TLA_TLA_01253.
* Selenohomocysteine => L-Selenomethionine. Selenohomocysteine + 5-Methyltetrahydropteroyltri-L-glutamate <=> L-Selenomethionine + Tetrahydropteroyltri-L-glutamate (R09365, EC 2.1.1.13). Catalysed by 5-methyltetrahydrofolate--homocysteine methyltransferase: metH (TLA_TLA_00167).
* L-Selenomethionine => Selenomethionyl-tRNA(Met). ATP + L-Selenomethionine + tRNA(Met) <=> AMP + Diphosphate + Selenomethionyl-tRNA(Met) (R04773, EC 6.1.1.10). Catalysed by methionyl-tRNA synthetase: metG (TLA_TLA_00807).
* L-Selenocysteine => L-Selenocystathionine. O-Succinyl-L-homoserine + L-Selenocysteine <=> L-Selenocystathionine + Succinate (R04946, EC 2.5.1.48). Catalysed by cystathionine gamma-synthase: metB.
* Selenite => Hydrogen selenide. Hydrogen selenide + 3 NADP+ + 3 H2O <=> Selenite + 3 NADPH + 5 H+ (R03596, EC 1.8.1.9). Catalysed by thioredoxin reductase (NADPH): trxB (TLA_TLA_01636).
* Methylselenic acid => Methaneselenol. 2 NADPH + 2 H+ + Methylselenic acid <=> 2 NADP+ + 2 H2O + Methaneselenol (R09372, EC 1.8.1.9). Catalysed by thioredoxin reductase (NADPH): trxB.
